Borrelia miyamotoi NL-IR-2

Carbohydrate-active enzymes of this genome, by CAZy family (locus or protein name [GenBank protein]).
Taxonomy ID: 47466
Lineage: cellular organisms; Bacteria; Pseudomonadati; Spirochaetota; Spirochaetia; Spirochaetales; Borreliaceae; Borrelia
Glycoside Hydrolases (GH) in 7 proteins; GlycosylTransferases (GT) in 5 proteins; Carbohydrate Esterases (CE) in 1 proteins; Carbohydrate-Binding Modules (CBM) in 3 proteins

GH3 (2): F9Y90_01170 [QFP41748.1]; F9Y90_04235 [QFP42284.1]
GH23 (1): F9Y90_02950 [QFP42058.1]
GH63 (1): F9Y90_02380 [QFP41952.1]
GH77 (1): F9Y90_03430 (MalQ) [QFP42143.1]
GH170 (1): F9Y90_04560 [QFP42385.1]
GHnc (1): F9Y90_01615 [QFP41823.1]
GT4 (1): F9Y90_01995 [QFP41891.1]
GT28 (1): F9Y90_00400 (MurG) [QFP41614.1]
GT51 (1): F9Y90_00585 [QFP41645.1]
GT119 (2): F9Y90_00650 (RodA) [QFP41657.1]; F9Y90_02735 (FtsW) [QFP42309.1]
CE9 (1): F9Y90_03495 (NagA) [QFP42155.1]
CBM50 (1): F9Y90_00425 [QFP41619.1]
CBM50+CBM50 (1): F9Y90_02935 [QFP42055.1]
CBM50+CBM50+CBM50+CBM50+CBM50 (1): F9Y90_01140 [QFP41743.1]